L-methionine biosynthesis via salvage pathway in Frisingicoccus caecimuris

Class: Amino-acid biosynthesis. Proteins placed by automatic annotation (unreviewed entries).

Other members. Genes: EV212_10633 (A0A4V2SDP7)
